Organism: Magnaporthiopsis poae ATCC 64411. Proteins placed by automatic annotation (unreviewed entries).

Member: tRNA carboxymethyluridine synthase (EC 2.3.1.311). Genes: MAPG_04734 (A0A0C4DXI1)
  uridine(34) in tRNA + acetyl-CoA + S-adenosyl-L-methionine + H2O = 5-(carboxymethyl)uridine(34) in tRNA + 5'-deoxyadenosine + L-methionine + CoA + 2 H(+) [RHEA:61020]
Other members. Genes: MAPG_04980 (A0A0C4DY69), MAPG_07786 (A0A0C4E5L4), URM1 (A0A0C4E5L5), NCS2 (A0A0C4E677), NCS6 (A0A0C4E6T2), MAPG_08626 (A0A0C4E7V1), MAPG_10804 (A0A0C4EDK2), MAPG_11800 (A0A0C4EG77)

Pathway: 5-methoxycarbonylmethyl-2-thiouridine-tRNA biosynthesis (trna modification) in Magnaporthiopsis poae ATCC 64411.
